Tricarboxylic acid cycle in Affinirhizobium rhizoryzae

Class: Carbohydrate metabolism. Proteins placed by automatic annotation (unreviewed entries).

Sub-pathway: isocitrate from oxaloacetate
Step 1 of 2: citrate synthase (unknown stereospecificity) (EC 2.3.3.16); citrate (Si)-synthase (EC 2.3.3.1). Genes: GGQ72_000570 (A0A7W6LD74), GGQ72_003331 (A0A7W6LI21)
  oxaloacetate + acetyl-CoA + H2O = citrate + CoA + H(+) [RHEA:16845]
Step 2 of 2: aconitate hydratase (EC 4.2.1.3); 2-methylisocitrate dehydratase (EC 4.2.1.99). Genes: GGQ72_003288 (A0A7W6LKH0)
  citrate = D-threo-isocitrate [RHEA:10336]
  (2S,3R)-3-hydroxybutane-1,2,3-tricarboxylate = 2-methyl-cis-aconitate + H2O [RHEA:17941]

Sub-pathway: succinate from succinyl-CoA (ligase route)
Step 1 of 1: succinate--CoA ligase (ADP-forming) (EC 6.2.1.5); succinate--CoA ligase (GDP-forming) (EC 6.2.1.4). Genes: sucD (GGQ72_003220, A0A7W6LHU1)
  succinate + ATP + CoA = succinyl-CoA + ADP + phosphate [RHEA:17661]
  GTP + succinate + CoA = succinyl-CoA + GDP + phosphate [RHEA:22120]
Step 1 of 1: succinate--CoA ligase (ADP-forming) (EC 6.2.1.5); succinate--CoA ligase (GDP-forming) (EC 6.2.1.4); malate--CoA ligase (EC 6.2.1.9). Genes: sucC (GGQ72_003221, A0A7W6LHV1)
  succinate + ATP + CoA = succinyl-CoA + ADP + phosphate [RHEA:17661]
  GTP + succinate + CoA = succinyl-CoA + GDP + phosphate [RHEA:22120]
  (S)-malate + ATP + CoA = (S)-malyl-CoA + ADP + phosphate [RHEA:26193]

Sub-pathway: fumarate from succinate (eukaryal route)
Step 1 of 1: succinate dehydrogenase (EC 1.3.5.1). Genes: GGQ72_003225 (A0A7W6LJT0), GGQ72_003227 (A0A7W6PQY0)
  a quinone + succinate = fumarate + a quinol [RHEA:40523]

Sub-pathway: (S)-malate from fumarate
Step 1 of 1: fumarate hydratase (EC 4.2.1.2). Genes: fumC (GGQ72_000450, A0A7W6LCZ5)
  (S)-malate = fumarate + H2O [RHEA:12460]

Not placed at a step:
Other members. Genes: GGQ72_003228 (A0A7W6LKC8), GGQ72_003332 (A0A7W6PR16)
